A KEGG organism pathway
Organism: Capsella rubella (pink shepherd's-purse) (Eukaryotes > Plants > Eudicots > Mustard family)
Projected from a reference pathway through KEGG orthologs, so not all of it need apply to this organism.

[Reactions]
Plastoquinol + Oxidized plastocyanin => Plastoquinone + Reduced plastocyanin. Plastoquinol + 2 Oxidized plastocyanin + 2 H+ <=> Plastoquinone + 2 Reduced plastocyanin + 4 H+ (R03817, EC 7.1.1.6). Catalysed by cytochrome b6-f complex iron-sulfur subunit: 17882819.
Plastoquinone + H2O => Plastoquinol + Oxygen. 2 H2O + 2 Plastoquinone + 4 hn <=> Oxygen + 2 Plastoquinol (R09503, EC 1.10.3.9). Catalysed by photosystem II P680 reaction center D1 protein: psbA (25194241); photosystem II P680 reaction center D2 protein: psbD (25194266).
Reduced plastocyanin + Oxidized ferredoxin => Oxidized plastocyanin + Reduced ferredoxin. Reduced plastocyanin + Oxidized ferredoxin + hn <=> Oxidized plastocyanin + Reduced ferredoxin (R09542, EC 1.97.1.12). Catalysed by photosystem I P700 chlorophyll a apoprotein A1: psaA (25194274); photosystem I P700 chlorophyll a apoprotein A2: psaB (25194273); photosystem I iron-sulfur center: psaC (25194345).

[Other genes on the map]
psbB (25194308): photosystem II 47 kDa protein [K02704]
psbC (25194267): photosystem II 44 kDa protein [K02705]
psbE (25194297): photosystem II protein V [K02707]
psbF (25194296): photosystem II protein VI [K02708]
psbH (25194311): photosystem II protein H [K02709]
psbI (25194247): photosystem II protein I [K02710]
psbJ (25194294): photosystem II protein J [K02711]
psbK (25194246): photosystem II protein K [K02712]
psbL (25194295): photosystem II protein L [K02713]
psbM (25194261): photosystem II protein M [K02714]
17875849: oxygen-evolving enhancer protein 1-1, chloroplastic [K02716]
17887031: oxygen-evolving enhancer protein 1-2, chloroplastic [K02716]
17885999: psbP-like protein 1, chloroplastic [K02717]
17888980: oxygen-evolving enhancer protein 2-1, chloroplastic [K02717]
17896769: oxygen-evolving enhancer protein 2-1, chloroplastic [K02717]
17877515: oxygen-evolving enhancer protein 3-1, chloroplastic [K08901]
17881371: oxygen-evolving enhancer protein 3-2, chloroplastic [K08901]
17891051: photosynthetic NDH subunit of lumenal location 3, chloroplastic [K08901]
17900911: photosynthetic NDH subunit of lumenal location 2, chloroplastic [K08901]
17895804: photosystem II 10 kDa polypeptide, chloroplastic [K03541]
17898979: photosystem II 22 kDa protein, chloroplastic [K03542]
psbT (25194309): photosystem II protein T [K02718]
17887929: photosystem II reaction center W protein, chloroplastic [K02721]
17894346: photosystem II core complex proteins psbY, chloroplastic [K02723]
psbZ (25194269): photosystem II protein Z [K02724]
17900516: photosystem II repair protein PSB27-H1, chloroplastic [K08902]
17877932: photosystem II reaction center PSB28 protein, chloroplastic isoform X2 [K08903]
17882368: photosystem I reaction center subunit II-1, chloroplastic [K02692]
17898912: photosystem I reaction center subunit II-2, chloroplastic [K02692]
17880960: photosystem I reaction center subunit IV A, chloroplastic [K02693]
17893520: photosystem I reaction center subunit IV B, chloroplastic [K02693]
17898572: photosystem I reaction center subunit III, chloroplastic [K02694]
17898118: photosystem I reaction center subunit V, chloroplastic [K08905]
17892027: photosystem I reaction center subunit VI-1, chloroplastic [K02695]
17898229: photosystem I reaction center subunit VI-2, chloroplastic [K02695]
psaI (25194290): photosystem I subunit VIII [K02696]
psaJ (25194302): PSI J protein [K02697]
17898164: photosystem I reaction center subunit psaK, chloroplastic [K02698]
17877459: photosystem I reaction center subunit XI, chloroplastic [K02699]
17876838: photosystem I reaction center subunit N, chloroplastic isoform X2 [K02701]
17898950: photosystem I subunit O [K14332]
petA (25194293): cytochrome f [K02634]
petB (25194312): cytochrome b6 [K02635]
petD (25194313): cytochrome b6/f complex subunit IV [K02637]
petG (25194299): cytochrome b6/f complex subunit V [K02640]
petN (25194260): cytochrome b6/f complex subunit VIII [K03689]
17900578: plastocyanin major isoform, chloroplastic [K02638]
17879518: uncharacterized protein LOC17879518 [K02639]
17883599: probable ferredoxin-4, chloroplastic [K02639]
17889916: ferredoxin-3, chloroplastic [K02639]
17894601: ferredoxin-2, chloroplastic [K02639]
17899802: uncharacterized protein LOC17899802 [K02639]
17900017: ferredoxin-1, chloroplastic [K02639]
17875859: ferredoxin--NADP reductase, leaf isozyme 1, chloroplastic [K02641; EC 1.18.1.2]
17882568: ferredoxin--NADP reductase, root isozyme 1, chloroplastic isoform X2 [K02641; EC 1.18.1.2]
17896993: ferredoxin--NADP reductase, root isozyme 2, chloroplastic isoform X1 [K02641; EC 1.18.1.2]
17897341: ferredoxin--NADP reductase, leaf isozyme 2, chloroplastic [K02641; EC 1.18.1.2]
17874639: cytochrome c6, chloroplastic [K08906]
atpE (25194286): ATP synthase CF1 epsilon subunit [K02114]
atpB (25194287): ATP synthase CF1 beta subunit [K02112; EC 7.1.2.2, 7.2.2.1]
17883166: ATP synthase gamma chain 1, chloroplastic [K02115]
17897976: ATP synthase gamma chain 2, chloroplastic [K02115]
atpA (25194251): ATP synthase CF1 alpha subunit [K02111; EC 7.1.2.2, 7.2.2.1]
17881909: ATP synthase subunit delta, chloroplastic [K02113]
111829336: ATP synthase subunit b', chloroplastic [K02109]
atpF (25194252): ATP synthase CF0 B subunit [K02109]
atp8 (40490696): ATPase subunit 8 [K02109]
atpH (25194253): ATP synthase CF0 C subunit [K02110]
atpI (25194254): ATP synthase CF0 A subunit [K02108]

This pathway is Photosynthesis - Capsella rubella (pink shepherd's-purse).
KEGG pathway crb00195
Class: Metabolism > Energy metabolism

[Modules complete in this genome]
F-type ATPase, prokaryotes and chloroplasts (M00157)
Photosystem II (M00161)
Photosystem I (M00163)
